Organism: Edolisoma coerulescens. Proteins placed by automatic annotation (unreviewed entries).

Sub-pathway: nicotinamide D-ribonucleotide from 5-phospho-alpha-D-ribose 1-diphosphate and nicotinamide
Step 1 of 1: nicotinamide phosphoribosyltransferase (EC 2.4.2.12). Genes: Nampt (EDOCOE_R01787, A0A7K9NL39)
  beta-nicotinamide D-ribonucleotide + diphosphate = 5-phospho-alpha-D-ribose 1-diphosphate + nicotinamide + H(+) [RHEA:16149]

Sub-pathway: nicotinate D-ribonucleotide from nicotinate
Step 1 of 1: nicotinate phosphoribosyltransferase (EC 6.3.4.21). Genes: Naprt (EDOCOE_R10377, A0A7K9N2C1)
  5-phospho-alpha-D-ribose 1-diphosphate + nicotinate + ATP + H2O = nicotinate beta-D-ribonucleotide + ADP + phosphate + diphosphate [RHEA:36163]

Sub-pathway: deamido-NAD(+) from nicotinate D-ribonucleotide
Step 1 of 1: nicotinate-nucleotide adenylyltransferase (EC 2.7.7.18); nicotinamide-nucleotide adenylyltransferase (EC 2.7.7.1). Genes: Nmnat1 (EDOCOE_R12085, A0A7K9NC28), Nmnat3 (EDOCOE_R00123, A0A7K9NWY5)
  nicotinate beta-D-ribonucleotide + ATP + H(+) = deamido-NAD(+) + diphosphate [RHEA:22860]
  beta-nicotinamide D-ribonucleotide + ATP + H(+) = diphosphate + NAD(+) [RHEA:21360]

Not placed at a step:
Other members. Genes: Nadsyn1 (EDOCOE_R07482, A0A7K9NKX6)

Pathway: NAD(+) biosynthesis (cofactor biosynthesis) in Edolisoma coerulescens.
